1816684.3 (emmamglass/ProbioticsAndWomensHealth): Glycine, serine and threonine metabolism
Organism: Corynebacterium pacaense
26 reactions and 30 genes.
The model file names no subsystems; reactions are grouped by the subsystem or pathway that their identifiers have in BiGG, VMH, KEGG or MetaCyc, so a group may be only a fragment of its pathway.
Gene identifiers with a prefix, such as ccn:H924_10600, appear to be sequence matches in KEGG and can belong to other species.

1. L-O-Phosphoserine phosphohydrolase (rxn30983_c), EC 3.1.3.3
   phosphoserine + H2O -> Phosphate + L-Serine  (cytosol)
   Genes: ccn:H924_10600

2. Tryptophan Synthase (rxn33994_c), EC 4.2.1.20
   L-Serine + Indoleglycerol phosphate <-> H2O + L-Tryptophan + Glyceraldehyde3-phosphate  (cytosol)
   Genes: cef:CE2873 or ccn:H924_12740

3. L-Serine Ammonia-Lyase (rxn32961_c), EC 4.2.1.13, 4.3.1.17, 4.3.1.19
   L-Serine -> NH3 + Pyruvate  (cytosol)
   Genes: cef:CE2026 or mtua:CSH63_19600

4. 5,10-Methylenetetrahydrofolate:glycine hydroxymethyltransferase (rxn38130_c), EC 2.1.2.1
   L-Serine + Tetrahydrofolate <-> H2O + Glycine + 5-10-Methylenetetrahydrofolate  (cytosol)
   Genes: aji:C0Z10_10315 or ccn:H924_04675

5. S-Aminomethyldihydrolipoylprotein:(6S)-Tetrahydrofolate Aminomethyltransferase (Ammonia-Forming) (rxn06600_c), EC 2.1.2.10
   S-Aminomethyldihydrolipoylprotein + Tetrahydrofolate <-> NH3 + 5-10-Methylenetetrahydrofolate + Dihydrolipolprotein  (cytosol)
   Genes: naj:B1756_10535

6. dihydrolipoylprotein:NAD+ oxidoreductase (rxn30386_c), EC 1.8.1.4
   Dihydrolipolprotein + NAD <-> Lipoylprotein + NADH + H+  (cytosol)
   Genes: cpp:CpP54B96_0244 or tpe:Tpen_1824 or ehr:EHR_12850 or cthm:CFE_2278

7. L-Serine Hydro-Lyase (Adding Hydrogen Sulfide, L-Cysteine-Forming) (rxn05909_c), EC 4.2.1.22
   L-Serine + H+ + H2S <-> H2O + L-Cysteine  (cytosol)
   Genes: mio:AOA12_01490

8. CYSTATHIONINE-BETA-SYNTHASE-RXN (rxn30635_c), EC 4.2.1.22
   L-Serine + Homocysteine <-> H2O + (2R)-2-azaniumyl-4-{[(2R)-2-azaniumyl-2-carboxylatoethyl]sulfanyl}butanoate  (cytosol)
   Genes: mio:AOA12_01490

9. CYSTAGLY-RXN (rxn30633_c)
   H2O + (2R)-2-azaniumyl-4-{[(2R)-2-azaniumyl-2-carboxylatoethyl]sulfanyl}butanoate -> NH3 + L-Cysteine + 2-Oxobutyrate  (cytosol)

10. R09800 (rxn16641_c), EC 3.5.4.44
   Ectoine + H2O <-> (2S)-2-acetamido-4-aminobutanoate  (cytosol)
   Genes: aaci:ASQ49_06565

11. Creatine amidinohydrolase (rxn01142_c), EC 3.5.3.3
   Creatine + H2O -> Urea + Sarcosine  (cytosol)
   Genes: mamo:A6B35_32655 or rsh:Rsph17029_0398 or djj:COP05_06865

12. SARCOX-RXN (rxn31075_c), EC 1.5.3.1
   H2O + O2 + Sarcosine -> H2O2 + Glycine + Formaldehyde  (cytosol)
   Genes: cgj:AR0_08410 or cter:A606_04025

13. D-Glycerate Dehydrogenase (rxn27943_c), EC 1.1.1.26, 1.1.1.29, 1.1.1.81
   NAD + Glycerate <-> NADH + H+ + Hydroxypyruvate  (cytosol)
   Genes: hpel:HZS54_15730

14. Aspartate Kinase (rxn27724_c), EC 2.7.2.4
   ATP + L-Aspartate <-> 4-Phospho-L-aspartate + ADP  (cytosol)
   Genes: cdx:CDES_01365

15. Aspartate-Semialdehyde Dehydrogenase (rxn33374_c), EC 1.2.1.11
   NADPH + H+ + 4-Phospho-L-aspartate <-> L-Aspartate4-semialdehyde + NADP + Phosphate  (cytosol)
   Genes: cdx:CDES_01370

16. Homoserine Dehydrogenase (rxn27933_c), EC 1.1.1.3
   NAD + L-Homoserine <-> NADH + H+ + L-Aspartate4-semialdehyde  (cytosol)
   Genes: ccn:H924_05550

17. Homoserine Dehydrogenase (rxn27932_c), EC 1.1.1.3
   NADP + L-Homoserine <-> NADPH + H+ + L-Aspartate4-semialdehyde  (cytosol)
   Genes: ccn:H924_05550

18. L-2,4-diaminobutyrate:2-oxoglutarate 4-aminotransferase (rxn04786_c), EC 2.6.1.-, 2.6.1.76
   L-Glutamate + L-Aspartate4-semialdehyde <-> L-2,4-Diaminobutyrate + 2-Oxoglutarate  (cytosol)
   Genes: thk:CCZ27_04215

19. 3Php Transaminase (rxn20630_c), EC 2.6.1.52
   2-Oxoglutarate + phosphoserine <-> 3-Phosphonooxypyruvate + L-Glutamate  (cytosol)
   Genes: cdx:CDES_04170

20. Phosphoglycerate Dehydrogenase (rxn31801_c), EC 1.1.1.95
   NAD + 3-Phosphoglycerate <-> NADH + H+ + 3-Phosphonooxypyruvate  (cytosol)
   Genes: cdx:CDES_06195

21. Betaine-Aldehyde Dehydrogenase (rxn27728_c), EC 1.2.1.8
   Betaine aldehyde + H2O + NAD <-> BET + NADH + 2 H+  (cytosol)
   Genes: achb:DVB37_24695

22. P-Cumic Alcohol:Nadp+ Oxidoreductase (rxn33145_c), EC 1.2.1.8
   H2O + NADP + Betaine aldehyde <-> NADPH + 2 H+ + BET  (cytosol)
   Genes: achb:DVB37_24695

23. ATP:L-homoserine O-phosphotransferase (rxn38153_c), EC 2.7.1.39
   ATP + L-Homoserine -> O-Phospho-L-homoserine + ADP + H+  (cytosol)
   Genes: cef:CE1290

24. O-Phospho-L-homoserine phospho-lyase (adding water) (rxn31088_c), EC 4.2.3.1, 4.2.99.2
   H2O + O-Phospho-L-homoserine -> Phosphate + L-Threonine  (cytosol)
   Genes: cef:CE2122

25. L-serine dehydratase (rxn30143_c), EC 4.3.1.19
   L-Threonine -> 2-Oxobutyrate + NH3  (cytosol)
   Genes: cef:CE2026 or mtua:CSH63_19600

26. D-Serine Ammonia-Lyase (rxn32727_c), EC 4.3.1.18
   D-Serine -> NH3 + Pyruvate  (cytosol)
   Genes: bly:A2T55_00310